One subsystem of AGORA2 Lactobacillus vaginalis ERR2221166, a genome-scale metabolic model of Lactobacillus vaginalis ERR2221166, version 2.01: 5 reactions and 3 genes.
Reactions are grouped by the subsystem they have in other AGORA2 strains.

reaction | equation | compartment | EC | gene rule | PMID
Dimethylallyltranstransferase | Dimethylallyl diphosphate + Isopentenyl diphosphate -> Geranyl diphosphate + Diphosphate | cytoplasm | 2.5.1.1 | unknown genes and ERR2221166.contigs.RAST.CDS.64 | -
Geranyltranstransferase | Geranyl diphosphate + Isopentenyl diphosphate -> Farnesyl diphosphate + Diphosphate | cytoplasm | 2.5.1.10 | ERR2221166.contigs.RAST.CDS.64 and unknown genes | -
Farnesyltranstransferase | Farnesyl diphosphate + Isopentenyl diphosphate -> 2-trans,6-trans,10-trans-geranylgeranyl diphosphate(3-) + Diphosphate | cytoplasm | 2.5.1.29 | ERR2221166.contigs.RAST.CDS.580 | -
Farnesyltranstransferase (Trans, Trans, Cis-Geranylgeranyl Diphosphate-Generating) | Farnesyl diphosphate + Isopentenyl diphosphate -> Diphosphate + trans,trans,cis-Geranylgeranyl diphosphate | cytoplasm | 2.5.1.- | ERR2221166.contigs.RAST.CDS.1634 | -
(R)-Mevalonate:NADP+ Oxidoreductase (Coa Acylating) | CoA + (R)-mevalonate + 2 NADP+ <-> 2 H+ + Hydroxymethylglutaryl-CoA + 2 NADPH | cytoplasm | 1.1.1.34 | - | -

Subsystem: Cholesterol metabolism